Peptidoglycan biosynthesis - Achromobacter veterisilvae
KEGG pathway avh00550
Organism: Achromobacter veterisilvae (Prokaryotes > Bacteria > Betaproteobacteria > Achromobacter)
The steps and any description are KEGG's general ones. This genome's genes are matched to them by orthology.
Only part of this genome's gene assignments is listed here.
Class: Metabolism > Glycan biosynthesis and metabolism

Reactions
UDP-N-acetyl-alpha-D-glucosamine => UDP-N-acetyl-3-(1-carboxyvinyl)-D-glucosamine. Phosphoenolpyruvate + UDP-N-acetyl-alpha-D-glucosamine <=> UDP-N-acetyl-3-(1-carboxyvinyl)-D-glucosamine + Orthophosphate (R00660, EC 2.5.1.7). Catalysed by UDP-N-acetylglucosamine 1-carboxyvinyltransferase: murA (WHX56_05755).
UDP-N-acetyl-3-(1-carboxyvinyl)-D-glucosamine => UDP-N-acetylmuramate. UDP-N-acetylmuramate + NAD+ <=> UDP-N-acetyl-3-(1-carboxyvinyl)-D-glucosamine + NADH + H+ (R03191, EC 1.3.1.98). Catalysed by UDP-N-acetylmuramate dehydrogenase: murB (WHX56_10275).
UDP-N-acetylmuramate => UDP-N-acetylmuramoyl-L-alanine. ATP + UDP-N-acetylmuramate + L-Alanine <=> ADP + Orthophosphate + UDP-N-acetylmuramoyl-L-alanine (R03193, EC 6.3.2.8). Catalysed by UDP-N-acetylmuramate--alanine ligase: murC (WHX56_09040).
UDP-N-acetylmuramoyl-L-alanine => UDP-N-acetylmuramoyl-L-alanyl-D-glutamate. ATP + UDP-N-acetylmuramoyl-L-alanine + D-Glutamate <=> ADP + Orthophosphate + UDP-N-acetylmuramoyl-L-alanyl-D-glutamate (R02783, EC 6.3.2.9). Catalysed by UDP-N-acetylmuramoylalanine--D-glutamate ligase: murD (WHX56_09025).
UDPMurNAc(oyl-L-Ala-D-gamma-Glu-L-Lys-D-Ala-D-Ala) + di-trans,poly-cis-Undecaprenyl phosphate => MurAc(oyl-L-Ala-D-gamma-Glu-L-Lys-D-Ala-D-Ala)-diphospho-undecaprenol. UDPMurNAc(oyl-L-Ala-D-gamma-Glu-L-Lys-D-Ala-D-Ala) + di-trans,poly-cis-Undecaprenyl phosphate <=> UMP + MurAc(oyl-L-Ala-D-gamma-Glu-L-Lys-D-Ala-D-Ala)-diphospho-undecaprenol (R05629, EC 2.7.8.13). Catalysed by phospho-N-acetylmuramoyl-pentapeptide-transferase: mraY (WHX56_09020).
MurAc(oyl-L-Ala-D-gamma-Glu-L-Lys-D-Ala-D-Ala)-diphospho-undecaprenol => Undecaprenyl-diphospho-N-acetylmuramoyl-(N-acetylglucosamine)-L-alanyl-gamma-D-glutamyl-L-lysyl-D-alanyl-D-alanine. MurAc(oyl-L-Ala-D-gamma-Glu-L-Lys-D-Ala-D-Ala)-diphospho-undecaprenol + UDP-N-acetyl-alpha-D-glucosamine <=> Undecaprenyl-diphospho-N-acetylmuramoyl-(N-acetylglucosamine)-L-alanyl-gamma-D-glutamyl-L-lysyl-D-alanyl-D-alanine + UDP (R05662, EC 2.4.1.227). Catalysed by UDP-N-acetylglucosamine--N-acetylmuramyl-(pentapeptide) pyrophosphoryl-undecaprenol N-acetylglucosamine transferase: murG (WHX56_09035).
UDP-N-acetylmuramoyl-L-alanyl-D-glutamate => UDP-N-acetylmuramoyl-L-alanyl-gamma-D-glutamyl-meso-2,6-diaminopimelate. ATP + UDP-N-acetylmuramoyl-L-alanyl-D-glutamate + meso-2,6-Diaminoheptanedioate <=> ADP + Orthophosphate + UDP-N-acetylmuramoyl-L-alanyl-gamma-D-glutamyl-meso-2,6-diaminopimelate (R02788, EC 6.3.2.13). Catalysed by MurE/MurF fusion protein: murF (WHX56_09015).
UDP-N-acetylmuramoyl-L-alanyl-gamma-D-glutamyl-meso-2,6-diaminopimelate + D-Alanyl-D-alanine => UDP-N-acetylmuramoyl-L-alanyl-D-glutamyl-6-carboxy-L-lysyl-D-alanyl-D-alanine. ATP + UDP-N-acetylmuramoyl-L-alanyl-gamma-D-glutamyl-meso-2,6-diaminopimelate + D-Alanyl-D-alanine <=> ADP + Orthophosphate + UDP-N-acetylmuramoyl-L-alanyl-D-glutamyl-6-carboxy-L-lysyl-D-alanyl-D-alanine (R04617, EC 6.3.2.10). Catalysed by MurE/MurF fusion protein: murF.
UDP-N-acetylmuramoyl-L-alanyl-D-glutamyl-6-carboxy-L-lysyl-D-alanyl-D-alanine + di-trans,poly-cis-Undecaprenyl phosphate => Undecaprenyl-diphospho-N-acetylmuramoyl-L-alanyl-D-glutamyl-meso-2,6-diaminopimeloyl-D-alanyl-D-alanine. UDP-N-acetylmuramoyl-L-alanyl-D-glutamyl-6-carboxy-L-lysyl-D-alanyl-D-alanine + di-trans,poly-cis-Undecaprenyl phosphate <=> UMP + Undecaprenyl-diphospho-N-acetylmuramoyl-L-alanyl-D-glutamyl-meso-2,6-diaminopimeloyl-D-alanyl-D-alanine (R05630, EC 2.7.8.13). Catalysed by phospho-N-acetylmuramoyl-pentapeptide-transferase: mraY.
Undecaprenyl-diphospho-N-acetylmuramoyl-L-alanyl-D-glutamyl-meso-2,6-diaminopimeloyl-D-alanyl-D-alanine => Undecaprenyl-diphospho-N-acetylmuramoyl-(N-acetylglucosamine)-L-alanyl-D-glutamyl-meso-2,6-diaminopimeloyl-D-alanyl-D-alanine. Undecaprenyl-diphospho-N-acetylmuramoyl-L-alanyl-D-glutamyl-meso-2,6-diaminopimeloyl-D-alanyl-D-alanine + UDP-N-acetyl-alpha-D-glucosamine <=> Undecaprenyl-diphospho-N-acetylmuramoyl-(N-acetylglucosamine)-L-alanyl-D-glutamyl-meso-2,6-diaminopimeloyl-D-alanyl-D-alanine + UDP (R05032, EC 2.4.1.227). Catalysed by UDP-N-acetylglucosamine--N-acetylmuramyl-(pentapeptide) pyrophosphoryl-undecaprenol N-acetylglucosamine transferase: murG.
UDP-N-acetyl-3-(1-carboxyvinyl)-D-glucosamine => UDP-N-acetylmuramate. UDP-N-acetylmuramate + NADP+ <=> UDP-N-acetyl-3-(1-carboxyvinyl)-D-glucosamine + NADPH + H+ (R03192, EC 1.3.1.98). Catalysed by UDP-N-acetylmuramate dehydrogenase: murB.
trans,trans-Farnesyl diphosphate => di-trans,poly-cis-Undecaprenyl diphosphate. trans,trans-Farnesyl diphosphate + 8 Isopentenyl diphosphate <=> di-trans,poly-cis-Undecaprenyl diphosphate + 8 Diphosphate (R06447, EC 2.5.1.31). Catalysed by undecaprenyl diphosphate synthase: uppS (WHX56_18090).

Other genes on the map
ftsW (WHX56_09030): peptidoglycan glycosyltransferase [K03588; EC 2.4.99.28]
mtgA (WHX56_07930): peptidoglycan glycosyltransferase [K03814; EC 2.4.99.28]
WHX56_15915: PBP1A family penicillin-binding protein [K05366; EC 2.4.99.28, 3.4.16.4]
pbpC (WHX56_23585): penicillin-binding protein 1C [K05367; EC 2.4.99.28]
mrdA (WHX56_03090): penicillin-binding protein 2 [K05515; EC 3.4.16.4]
rodA (WHX56_03085): peptidoglycan glycosyltransferase [K05837; EC 2.4.99.28]
